A KEGG organism pathway
Organism: Myxocyprinus asiaticus (Chinese sucker) (Eukaryotes > Animals > Fishes > Cypriniformes)
The steps and any description are KEGG's general ones. This genome's genes are matched to them by orthology.

## Reaction sequence 1 (genes listed for only part of it)
1) D-Glucose 1-phosphate => UDP-glucose. UTP + D-Glucose 1-phosphate <=> Diphosphate + UDP-glucose (R00289, EC 2.7.7.9). Catalysed by UTP--glucose-1-phosphate uridylyltransferase: 127410666, 127444054, 127445334, 127454816.
2) UDP-glucose => Amylose. UDP-glucose + Amylose <=> UDP + Amylose (R00292, EC 2.4.1.11). Catalysed by glycogen synthase: gys2 (127435369), gys1 (127450493), 127451773; glycogenin: 127431979, 127434656, gyg1a (127441025), 127442598, gyg2 (127444312).
3) From the substrate of step 1: D-Glucose 1-phosphate => ADP-glucose. Reaction R00948. No gene is listed for this step.
4) ADP-glucose => Amylose. Reaction R02421. No gene is listed for this step.
5) Amylose <=> Starch (R02110, EC 2.4.1.18). Catalysed by 1,4-alpha-glucan branching enzyme: 127421889, 127430022, 127432841.

## Reaction sequence 2
1) Starch => D-Glucose 1-phosphate. Starch + Orthophosphate <=> Amylose + D-Glucose 1-phosphate (R02111, EC 2.4.1.1). Catalysed by glycogen phosphorylase: 127411386, 127411642, pygma (127428484), 127431256, pygmb (127455149), 127455565; glycogen debranching enzyme: 127431457, 127434456, 127440386, 127442395.
2) D-Glucose 1-phosphate <=> D-Glucose 6-phosphate (R08639, EC 5.4.2.2). Catalysed by phosphoglucomutase: 127441043, 127442475, 127446339, 127449662.

## Further reactions
D-Glucose => D-Glucose 6-phosphate. ATP + D-Glucose <=> ADP + D-Glucose 6-phosphate (R00299, EC 2.7.1.1, 2.7.1.2). Catalysed by hexokinase: hkdc1 (127411801), hk1 (127411803), 127413868, 127413870, 127427042, 127439674; glucokinase: gck (127415142), 127424638.
D-Glucose 6-phosphate => D-Glucose. D-Glucose 6-phosphate + H2O <=> D-Glucose + Orthophosphate (R00303, EC 3.1.3.9). Catalysed by glucose-6-phosphatase: 127422799, 127422887, 127422888, 127426753, g6pc1a.1 (127426769), 127450058, 127451520.
alpha,alpha-Trehalose => D-Glucose. alpha,alpha-Trehalose + H2O <=> 2 D-Glucose (R00010, EC 3.2.1.28). Catalysed by alpha,alpha-trehalase: treh (127416707), 127455713.
D-Glucose 6-phosphate <=> D-Fructose 6-phosphate (R00771, EC 5.3.1.9). Catalysed by glucose-6-phosphate isomerase: 127416599, 127436297, 127437458, 127456304.
D-Glucose 1-phosphate => alpha-D-Glucose 1,6-bisphosphate. 3-Phospho-D-glyceroyl phosphate + D-Glucose 1-phosphate <=> 3-Phospho-D-glycerate + alpha-D-Glucose 1,6-bisphosphate (R01660, EC 2.7.1.106). Catalysed by glucose-1,6-bisphosphate synthase: 127421993, 127430329.
Cellobiose => D-Glucose. Cellobiose + H2O <=> 2 D-Glucose (R00306, EC 3.2.1.21). Catalysed by beta-glucosidase: 127450916.
Cellodextrin => Cellobiose + D-Glucose. Cellodextrin + (n-2) H2O <=> (n-2) D-Glucose + Cellobiose (R02887, EC 3.2.1.21). Catalysed by beta-glucosidase: 127450916.
Starch => D-Glucose. Starch + H2O <=> D-Glucose + Starch (R01790, EC 3.2.1.3). Catalysed by maltase-glucoamylase: 127416901, 127456245.
Starch <=> Dextrin + Maltose (R02112, EC 3.2.1.1). Catalysed by alpha-amylase: 127411324, 127411325, 127441886.
Maltose => D-Glucose. Maltose + H2O <=> 2 D-Glucose (R00028, EC 3.2.1.20). Catalysed by maltase-glucoamylase: 127416901, 127456245; lysosomal alpha-glucosidase: gaa2 (127444447), gaa (127450012); neutral alpha-glucosidase C: ganc (127454768).
Dextrin => D-Glucose. Dextrin + H2O <=> D-Glucose + Dextrin (R01791, EC 3.2.1.3). Catalysed by maltase-glucoamylase: 127416901, 127456245.
Maltodextrin => Maltose. Maltodextrin + H2O <=> Maltose (R11262, EC 3.2.1.1). Catalysed by alpha-amylase: 127411324, 127411325, 127441886.
UDP-glucose => D-Glucose 1-phosphate. UDP-glucose + H2O <=> UMP + D-Glucose 1-phosphate (R00287, EC 3.6.1.9). Catalysed by ectonucleotide pyrophosphatase/phosphodiesterase family member 1/3: 127410025, 127415792, 127421610.
Sucrose => D-Glucose + D-Fructose. Sucrose + H2O <=> D-Fructose + D-Glucose (R00801, EC 3.2.1.20). Catalysed by maltase-glucoamylase: 127416901, 127456245; lysosomal alpha-glucosidase: gaa2, gaa; neutral alpha-glucosidase C: ganc.
D-Fructose => D-Fructose 6-phosphate. ATP + D-Fructose <=> ADP + D-Fructose 6-phosphate (R00760, EC 2.7.1.1). Catalysed by hexokinase: hkdc1, hk1, 127413868, 127413870, 127427042, 127439674.
beta-D-Glucoside => D-Glucose. beta-D-Glucoside + H2O <=> D-Glucose + ROH (R03527, EC 3.2.1.21). Catalysed by beta-glucosidase: 127450916.

## Other genes on the map
pgm2 (127443387): phosphoglucomutase-2 isoform X1 [K15779; EC 5.4.2.2, 5.4.2.7]
127444518: phosphopentomutase-like [K15779; EC 5.4.2.2, 5.4.2.7]

The pathway described above: Starch and sucrose metabolism - Myxocyprinus asiaticus (Chinese sucker)
KEGG pathway masi00500
Class: Metabolism > Carbohydrate metabolism

## Modules complete in this genome
Glycogen degradation, glycogen => glucose-6P (M00855)
Glycogen biosynthesis, glucose-1P => glycogen/starch (M00854)
